S-adenosyl-L-methionine biosynthesis in Pedobacter psychroterrae

Class: Amino-acid biosynthesis. Proteins placed by automatic annotation (unreviewed entries).

Sub-pathway: S-adenosyl-L-methionine from L-methionine
Step 1 of 1: methionine adenosyltransferase (EC 2.5.1.6). Genes: metK (EZ437_02330, A0A4R0NTQ7)
  L-methionine + ATP + H2O = S-adenosyl-L-methionine + phosphate + diphosphate [RHEA:21080]
